Pectin degradation in Sporisorium reilianum SRZ2

Class: Glycan metabolism. Proteins placed by automatic annotation (unreviewed entries).

Other members. Genes: sr14508 (E7A2Z7)
